MapMan bin: Protein biosynthesis > translation initiation > Pre-Initiation Complex (PIC) module > eIF2 Met-tRNA binding factor activity > eIF2-GTP hydrolysis activating factor (eIF5)
Species: Allium sativum
Database: MapMan bin assignment (PLAZA 5.0)
Identifier: 17.4.1.2.2
Parent bin: Protein biosynthesis > translation initiation > Pre-Initiation Complex (PIC) module > eIF2 Met-tRNA binding factor activity

Genes assigned to this bin (1):
- Asa3G03185
